Pathway: Pantothenate and CoA biosynthesis - Tolypothrix tenuis
KEGG pathway ttq00770
Organism: Tolypothrix tenuis (Prokaryotes > Bacteria > Cyanobacteriota > Tolypothrix)
Derived from the reference map by orthology, which does not show that the pathway is active here.
Class: Metabolism > Metabolism of cofactors and vitamins

Pantothenate biosynthesis, valine/L-aspartate => pantothenate (module M00119, partly present):
(1) L-Valine <=> 3-Methyl-2-oxobutanoic acid. Reaction R01214. No gene is listed for this step.
(2) 3-Methyl-2-oxobutanoic acid => 2-Dehydropantoate. 5,10-Methylenetetrahydrofolate + 3-Methyl-2-oxobutanoic acid + H2O <=> Tetrahydrofolate + 2-Dehydropantoate (R01226, EC 2.1.2.11). Catalysed by 3-methyl-2-oxobutanoate hydroxymethyltransferase: NIES37_03970.
(3) 2-Dehydropantoate <=> (R)-Pantoate. (R)-Pantoate + NADP+ <=> 2-Dehydropantoate + NADPH + H+ (R02472, EC 1.1.1.169). Catalysed by 2-dehydropantoate 2-reductase: NIES37_28770.
(4) New starting compound: L-Aspartate => beta-Alanine. L-Aspartate <=> beta-Alanine + CO2 (R00489, EC 4.1.1.11). Catalysed by aspartate 1-decarboxylase: NIES37_18760.
(5) (R)-Pantoate + beta-Alanine => Pantothenate. ATP + (R)-Pantoate + beta-Alanine <=> AMP + Diphosphate + Pantothenate (R02473, EC 6.3.2.1). Catalysed by pantoate ligase / CMP/dCMP kinase: NIES37_35290.

Further reactions:
* D-4'-Phosphopantothenate => (R)-4'-Phosphopantothenoyl-L-cysteine. CTP + D-4'-Phosphopantothenate + L-Cysteine <=> CMP + Diphosphate + (R)-4'-Phosphopantothenoyl-L-cysteine (R04231, EC 6.3.2.5). Catalysed by phosphopantothenoylcysteine decarboxylase / phosphopantothenate---cysteine ligase: NIES37_29200.
* (R)-4'-Phosphopantothenoyl-L-cysteine => Pantetheine 4'-phosphate. (R)-4'-Phosphopantothenoyl-L-cysteine <=> Pantetheine 4'-phosphate + CO2 (R03269, EC 4.1.1.36). Catalysed by phosphopantothenoylcysteine decarboxylase / phosphopantothenate---cysteine ligase: NIES37_29200.
* Pantothenate => D-4'-Phosphopantothenate. ATP + Pantothenate <=> ADP + D-4'-Phosphopantothenate (R03018, EC 2.7.1.33). Catalysed by type III pantothenate kinase: NIES37_56910.
* Dephospho-CoA => CoA. ATP + Dephospho-CoA <=> ADP + CoA (R00130, EC 2.7.1.24). Catalysed by dephospho-CoA kinase: NIES37_61240.
* 3-Aminopropanal => beta-Alanine. 3-Aminopropanal + NAD+ + H2O <=> beta-Alanine + NADH + H+ (R00904, EC 1.2.1.3). Catalysed by aldehyde dehydrogenase (NAD+): NIES37_00160, NIES37_42040.
* CoA + Apo-[acyl-carrier protein] => Acyl-carrier protein + Adenosine 3',5'-bisphosphate. CoA + Apo-[acyl-carrier protein] <=> Adenosine 3',5'-bisphosphate + Acyl-carrier protein (R01625, EC 2.7.8.-). Catalysed by 4'-phosphopantetheinyl transferase: NIES37_34870.
* Pyruvate => (S)-2-Acetolactate. (S)-2-Acetolactate + CO2 <=> 2 Pyruvate (R00226, EC 2.2.1.6). Catalysed by acetolactate synthase I/II/III large subunit: NIES37_08250, NIES37_65940; acetolactate synthase I/III small subunit: ilvH (NIES37_57340).
* (S)-2-Acetolactate => (R)-2,3-Dihydroxy-3-methylbutanoate. (R)-2,3-Dihydroxy-3-methylbutanoate + NADP+ <=> (S)-2-Acetolactate + NADPH + H+ (R04439, EC 1.1.1.86). Catalysed by ketol-acid reductoisomerase: NIES37_34050.
* (R)-2,3-Dihydroxy-3-methylbutanoate => 3-Methyl-2-oxobutanoic acid. (R)-2,3-Dihydroxy-3-methylbutanoate <=> 3-Methyl-2-oxobutanoic acid + H2O (R04441, EC 4.2.1.9). Catalysed by dihydroxy-acid dehydratase: NIES37_43460, NIES37_62190.
* Pantetheine => Pantetheine 4'-phosphate. ATP + Pantetheine <=> ADP + Pantetheine 4'-phosphate (R02971, EC 2.7.1.33). Catalysed by type III pantothenate kinase: NIES37_56910.
* N-((R)-Pantothenoyl)-L-cysteine => (R)-4'-Phosphopantothenoyl-L-cysteine. ATP + N-((R)-Pantothenoyl)-L-cysteine <=> ADP + (R)-4'-Phosphopantothenoyl-L-cysteine (R04391, EC 2.7.1.33). Catalysed by type III pantothenate kinase: NIES37_56910.
